# Oxidative phosphorylation - Aminipila terrae
KEGG pathway amic00190
Organism: Aminipila terrae (Prokaryotes > Bacteria > Clostridia > Aminipila)
The steps and any description are KEGG's general ones. This genome's genes are matched to them by orthology.
Class: Metabolism > Energy metabolism

[Reactions]
Succinate + Quinone => Fumarate + Hydroquinone. Quinone + Succinate <=> Hydroquinone + Fumarate (R02164, EC 1.3.5.1). Catalysed by succinate dehydrogenase flavoprotein subunit: Ami3637_10335, Ami3637_10340; succinate dehydrogenase iron-sulfur subunit: Ami3637_10345.

[Other genes on the map]
Ami3637_08625: F0F1 ATP synthase subunit alpha [K02111; EC 7.1.2.2, 7.2.2.1]
atpD (Ami3637_08635): F0F1 ATP synthase subunit beta [K02112; EC 7.1.2.2, 7.2.2.1]
atpG (Ami3637_08630): ATP synthase F1 subunit gamma [K02115]
atpH (Ami3637_08620): ATP synthase F1 subunit delta [K02113]
atpC (Ami3637_08640): ATP synthase F1 subunit epsilon [K02114]
atpB (Ami3637_08605): F0F1 ATP synthase subunit A [K02108]
atpF (Ami3637_08615): F0F1 ATP synthase subunit B [K02109]
atpE (Ami3637_08610): ATP synthase F0 subunit C [K02110]
Ami3637_09075: putative manganese-dependent inorganic diphosphatase [K15986; EC 3.6.1.1]
Ami3637_09255: HAD-IA family hydrolase [K06019; EC 3.6.1.1]

[Modules complete in this genome]
F-type ATPase, prokaryotes and chloroplasts (M00157)
